NR6A1: predicted functional interactions
Reactome functional interaction network. Organism: Homo sapiens.

NR6A1 has a predicted functional interaction (classifier score) with NSD1 (0.91).